Monobactam biosynthesis - Modestobacter sp. L9-4
KEGG pathway mom00261
Organism: Modestobacter sp. L9-4 (Prokaryotes > Bacteria > Actinomycetota > Modestobacter)
Derived from the reference map by orthology, which does not show that the pathway is active here.
Only part of this genome's gene assignments is listed here.
Class: Metabolism > Biosynthesis of other secondary metabolites

Monobactams are beta-lactam antibiotics containing a monocyclic beta-lactam nucleus, which is structurally different from penicillin and cephalosporin core structures with another fused ring. This diagram shows biosynthesis of nocardicin A, a naturally occurring monobactam, via the pentapeptide formed by condensation of L-4-hydroxyphenylglycine (L-pHPG), L-arginine and L-serine. Other naturally occurring monobactams are also shown but the biosynthetic pathway is not yet fully characterized. Sulfazecin and other 3-aminomonobactamic acid derivatives are derived from serine or threonine, and tabtoxinine-beta-lactam is a phytotoxin. Aztreonam, a synthetic monobactam originally isolated as SQ 26,180 from Chromobacterium violaceum, is the first clinically used monobactam.

Reactions
* L-Aspartate => 4-Phospho-L-aspartate. ATP + L-Aspartate <=> ADP + 4-Phospho-L-aspartate (R00480, EC 2.7.2.4). Catalysed by aspartate kinase: KUM42_12555.
* Sulfate => Adenylyl sulfate. ATP + Sulfate <=> Diphosphate + Adenylyl sulfate (R00529, EC 2.7.7.4). Catalysed by sulfate adenylyltransferase subunit 2: cysD (KUM42_08025).
* Pyruvate + L-Aspartate 4-semialdehyde => (2S,4S)-4-Hydroxy-2,3,4,5-tetrahydrodipicolinate. L-Aspartate 4-semialdehyde + Pyruvate <=> (2S,4S)-4-Hydroxy-2,3,4,5-tetrahydrodipicolinate + H2O (R10147, EC 4.3.3.7). Catalysed by 4-hydroxy-tetrahydrodipicolinate synthase: dapA (KUM42_04725).
* (2S,4S)-4-Hydroxy-2,3,4,5-tetrahydrodipicolinate => 2,3,4,5-Tetrahydrodipicolinate. 2,3,4,5-Tetrahydrodipicolinate + NAD+ + H2O <=> (2S,4S)-4-Hydroxy-2,3,4,5-tetrahydrodipicolinate + NADH + H+ (R04198, EC 1.17.1.8). Catalysed by 4-hydroxy-tetrahydrodipicolinate reductase: dapB (KUM42_04775).
* (2S,4S)-4-Hydroxy-2,3,4,5-tetrahydrodipicolinate => 2,3,4,5-Tetrahydrodipicolinate. 2,3,4,5-Tetrahydrodipicolinate + NADP+ + H2O <=> (2S,4S)-4-Hydroxy-2,3,4,5-tetrahydrodipicolinate + NADPH + H+ (R04199, EC 1.17.1.8). Catalysed by 4-hydroxy-tetrahydrodipicolinate reductase: dapB.
